Organism: Brassica napus
Source: MapMan bin assignment (PLAZA 5.0)

Genes assigned to this bin (3):
- A05p06810
- C03p26250
- C04p07990

MapMan bin: Protein modification > glycosylation > N-linked glycosylation > dolichol-phosphate-glucose synthase (ALG5)
Identifier: 18.1.1.3
Parent bin: Protein modification > glycosylation > N-linked glycosylation
